Pathway: Ubiquinone and other terpenoid-quinone biosynthesis - Mucisphaera calidilacus
KEGG pathway mcad00130
Organism: Mucisphaera calidilacus (Prokaryotes > Bacteria > Planctomycetota > Mucisphaera)
Projected from a reference pathway through KEGG orthologs, so not all of it need apply to this organism.
Class: Metabolism > Metabolism of cofactors and vitamins

[Menaquinone biosynthesis, futalosine pathway (module M00930, partly present)]
1) Chorismate => 3-[(1-Carboxyvinyl)oxy]benzoate. Chorismate <=> 3-[(1-Carboxyvinyl)oxy]benzoate + H2O (R10666, EC 4.2.1.151). Catalysed by chorismate dehydratase: mqnA (Pan265_20090).
2) 3-[(1-Carboxyvinyl)oxy]benzoate => 6-Amino-6-deoxyfutalosine. S-Adenosyl-L-methionine + 3-[(1-Carboxyvinyl)oxy]benzoate + H2O <=> 6-Amino-6-deoxyfutalosine + L-Methionine + HCO3- (R10667, EC 2.5.1.120). Catalysed by aminodeoxyfutalosine synthase: mqnE_1 (Pan265_11320).
3) 6-Amino-6-deoxyfutalosine => Futalosine. 6-Amino-6-deoxyfutalosine + H2O <=> Futalosine + Ammonia (R10695, EC 3.5.4.40). Catalysed by aminodeoxyfutalosine deaminase: Pan265_07110.
4) Futalosine => Dehypoxanthine futalosine. Reaction R08587. No gene is listed for this step.
5) Dehypoxanthine futalosine => Cyclic dehypoxanthine futalosine. Dehypoxanthine futalosine + S-Adenosyl-L-methionine <=> Cyclic dehypoxanthine futalosine + 5'-Deoxyadenosine + L-Methionine (R08588, EC 1.21.98.1). Catalysed by cyclic dehypoxanthinyl futalosine synthase: mqnE_2 (Pan265_21350).
6) Cyclic dehypoxanthine futalosine => 1,4-Dihydroxy-6-naphthoate. Cyclic dehypoxanthine futalosine <=> 1,4-Dihydroxy-6-naphthoate + Glycerone (R08589, EC 4.1.99.29). Catalysed by 5,8-dihydroxy-2-naphthoate synthase: mqnD (Pan265_26400).

[Further reactions]
- 4-Hydroxybenzoate + all-trans-Polyprenyl diphosphate => 4-Hydroxy-3-polyprenylbenzoate. all-trans-Polyprenyl diphosphate + 4-Hydroxybenzoate <=> 4-Hydroxy-3-polyprenylbenzoate + Diphosphate (R05000, EC 2.5.1.39). Catalysed by 4-hydroxybenzoate polyprenyltransferase: ubiA (Pan265_07420).
- 2-Methoxy-6-all-trans-polyprenyl-1,4-benzoquinol => 5-Methoxy-2-methyl-3-(all-trans-polyprenyl)benzene-1,4-diol. S-Adenosyl-L-methionine + 2-Methoxy-6-all-trans-polyprenyl-1,4-benzoquinol <=> S-Adenosyl-L-homocysteine + 5-Methoxy-2-methyl-3-(all-trans-polyprenyl)benzene-1,4-diol (R09737, EC 2.1.1.201). Catalysed by demethylmenaquinone methyltransferase / 2-methoxy-6-polyprenyl-1,4-benzoquinol methylase: ubiE_3 (Pan265_12520).
- Demethylmenaquinol => Menaquinol. Demethylmenaquinol + S-Adenosyl-L-methionine <=> Menaquinol + S-Adenosyl-L-homocysteine (R09736, EC 2.1.1.163). Catalysed by demethylmenaquinone methyltransferase / 2-methoxy-6-polyprenyl-1,4-benzoquinol methylase: ubiE_3.
- 4-Hydroxy-3-polyprenylbenzoate => 2-Polyprenylphenol. 2-Polyprenylphenol + CO2 <=> 4-Hydroxy-3-polyprenylbenzoate (R04985, EC 4.1.1.98). Catalysed by 4-hydroxy-3-polyprenylbenzoate decarboxylase: ubiD (Pan265_14940).
- 2-Polyprenyl-6-methoxy-1,4-benzoquinone + S-Adenosyl-L-methionine <=> 2-Polyprenyl-3-methyl-6-methoxy-1,4-benzoquinone + S-Adenosyl-L-homocysteine (R08774). Catalysed by demethylmenaquinone methyltransferase / 2-methoxy-6-polyprenyl-1,4-benzoquinol methylase: ubiE_3.
